# Fanconi anemia pathway - Anoplopoma fimbria (sablefish)
KEGG pathway afb03460
Organism: Anoplopoma fimbria (sablefish) (Eukaryotes > Animals > Fishes > other Teleostei)
Genes are placed on KEGG's reference pathway by orthology. The organism may not use every step.
Class: Genetic Information Processing > Replication and repair

The Fanconi anemia pathway is required for the efficient repair of damaged DNA, especially interstrand cross-links (ICLs). DNA ICL is directly recognized by FANCM and associated proteins, that recruit the FA core complex. The FA core complex monoubiquitinates FANCD2 and FANCI. The monoubiquitinated FANCD2/FANCI becomes an active form and interacts with a series of DNA repair proteins and facilitates downstream repair pathways. Fanconi anemia is caused by mutations in one of at least 13 FA genes and is characterized by congenital growth abnormalities, bone marrow failure and cancer predisposition.

Interactions and regulation (reference wiring, genes placed by orthology)
- Key: -> activation, -| inhibition, => induced expression, =| repressed expression, --- binding, -+- dissociation, ..> indirect effect, -/- lost interaction, ... state change.
- The complex of atrip + atr phosphorylates fancm, fanca, fancg and fanci
- fancm --- faap24; cenps/cenpx
- faap24 --- telo2
- telo2 -> atr
- atr phosphorylates 129091188 [BRCA1]
- the complex of usp1 + 129115005 [WDR48] -| fancl
- The complex of fancm + fancg + fancl + faap100 + fanca + fancb + ube2t + cenps/cenpx + fancc + faap24 + hes1/hes4/129089074 [HES1] + fance + fancf ubiquitinates fanci and fancd2
- fancd2 -> brca2; fan1
- brca2 -> rad51
- fan1 -> the complex of mlh1 + pms2
- the complex of blm + rmi1 + rmi2 + top3a/top3b --- fancm; rpa1 group (rpa1, rpa2, rpa3, 129113382 [RFA1], 129097047 [RFA2])
- brip1 --- the complex of palb2 + brca2
- brip1 -> the complex of mlh1 + pms2
- the complex of palb2 + brca2 -> rad51c

Genes
- rev3l (129106811): DNA polymerase zeta catalytic subunit isoform X1 [K02350; EC 2.7.7.7]
- top3a (129099157): LOW QUALITY PROTEIN: DNA topoisomerase 3-alpha [K03165; EC 5.6.2.1]
- top3b (129101004): LOW QUALITY PROTEIN: DNA topoisomerase 3-beta-1 [K03165; EC 5.6.2.1]
- polh (129092130): DNA polymerase eta isoform X1 [K03509; EC 2.7.7.7]
- poli (129101043): DNA polymerase iota isoform X1 [K03510; EC 2.7.7.7]
- polk (129101141): DNA polymerase kappa [K03511; EC 2.7.7.7]
- rev1 (129104774): DNA repair protein REV1 [K03515; EC 2.7.7.-]
- rad51 (129106791): DNA repair protein RAD51 homolog 1 [K04482]
- 129089074: transcription factor HES-1-like [K06054]
- hes1 (129094701): hairy-related 6 [K06054]
- hes4 (129100023): hairy-related 9 isoform X1 [K06054]
- atr (129103349): serine/threonine-protein kinase ATR [K06640; EC 2.7.11.1]
- rpa1 (129090919): LOW QUALITY PROTEIN: replication protein A 70 kDa DNA-binding subunit [K07466]
- 129113382: replication protein A 70 kDa DNA-binding subunit-like [K07466]
- mlh1 (129092176): DNA mismatch repair protein MLH1 [K08734]
- brca2 (129092793): breast cancer 2 susceptibility protein [K08775]
- mus81 (129093546): crossover junction endonuclease MUS81 [K08991; EC 3.1.22.-]
- slx4 (129096295): structure-specific endonuclease subunit SLX4 (BTB/POZ domain-containing protein 12) [K10484]
- 129091188: breast cancer type 1 susceptibility protein homolog isoform X1 [K10605; EC 2.3.2.27]
- fancl (129092197): E3 ubiquitin-protein ligase FANCL isoform X1 [K10606; EC 2.3.2.27]
- 129097047: replication factor A2 [K10739]
- rpa2 (129109081): replication factor A2 [K10739]
- rpa3 (129096775): replication factor A3 [K10740]
- ercc4 (129091387): DNA excision repair protein ERCC-4 [K10848; EC 3.1.-.-]
- ercc1 (129104772): DNA excision repair protein ERCC-1 [K10849]
- pms2 (129091241): DNA mismatch repair protein PMS2 [K10858]
- rad51c (129094567): RAD51-like protein 2 [K10870]
- fanca (129108401): fanconi anemia group A protein [K10888]
- fancb (129104518): fanconi anemia group B protein [K10889]
- fancc (129101481): fanconi anemia group C protein [K10890]
- fancd2 (129105435): fanconi anemia group D2 protein [K10891]
- fance (129099720): fanconi anemia group E protein [K10892]
- fancf (129108566): fanconi anemia group F protein [K10893]
- fancg (129101498): fanconi anemia group G protein [K10894]
- fanci (129107721): fanconi anemia group I protein [K10895]
- fancm (129104006): fanconi anemia group M protein [K10896]
- palb2 (129095956): partner and localizer of BRCA2 [K10897]
- faap24 (129108703): fanconi anemia-associated protein [K10898]
- blm (129108145): recQ-like DNA helicase BLM isoform X1 [K10901; EC 5.6.2.4]
- atrip (129105847): ATR interacting protein [K10905]
- rmi1 (129101800): RecQ-mediated genome instability protein 1 [K10990]
- faap100 (129091542): fanconi anemia core complex 100 kDa subunit [K10993]
- telo2 (129091163): LOW QUALITY PROTEIN: telomere length regulation protein TEL2 homolog [K11137]
- cenps (129106467): centromere protein S [K11511]
- usp1 (129094532): ubiquitin carboxyl-terminal hydrolase 1 isoform X1 [K11832; EC 3.4.19.12]
- ube2t (129099316): ubiquitin-conjugating enzyme E2 T [K13960; EC 2.3.2.23]
- 129093348: structure-specific endonuclease subunit SLX1 [K15078; EC 3.6.1.-]
- cenpx (129098987): centromere protein X [K15360]
- 129115005: WD repeat-containing protein 48 [K15361]
- brip1 (129092966): Fanconi anemia group J protein [K15362; EC 5.6.2.3]
- fan1 (129108418): fanconi-associated nuclease 1 [K15363; EC 3.1.21.-, 3.1.4.1]
- rmi2 (129098578): RecQ-mediated genome instability protein 2 [K15365]
